Fatty acid beta-oxidation in Trichophyton benhamiae CBS 112371

Class: Lipid metabolism. Proteins placed by automatic annotation (unreviewed entries).

Member: enoyl-CoA hydratase 2 (EC 4.2.1.119); (3R)-hydroxyacyl-CoA dehydrogenase (EC 1.1.1.n12). Genes: ARB_05825 (D4APX0)
  a (3R)-3-hydroxyacyl-CoA = a (2E)-enoyl-CoA + H2O [RHEA:26526]
  a (3R)-3-hydroxyacyl-CoA + NAD(+) = a 3-oxoacyl-CoA + NADH + H(+) [RHEA:32711]
Other members. Genes: ARB_00718 (D4AX01)
